Organism: Neptunomonas concharum. Proteins placed by automatic annotation (unreviewed entries).

Sub-pathway: prephenate from chorismate
Step 1 of 1: chorismate mutase (EC 5.4.99.5); prephenate dehydratase (EC 4.2.1.51). Genes: pheA (F0U83_04175, A0A5P1R9K6)
  chorismate = prephenate [RHEA:13897]
  prephenate + H(+) = 3-phenylpyruvate + CO2 + H2O [RHEA:21648]

Pathway: prephenate biosynthesis (metabolic intermediate biosynthesis) in Neptunomonas concharum.
